Protein lipoylation via endogenous pathway in Arenimonas terrae

Class: Protein modification. Proteins placed by automatic annotation (unreviewed entries).

Sub-pathway: protein N(6)-(lipoyl)lysine from octanoyl-[acyl-carrier-protein]
Step 1 of 2: lipoyl(octanoyl) transferase (EC 2.3.1.181). Genes: lipB (E1B00_11575, A0A5C4RRY5)
  octanoyl-[ACP] + L-lysyl-[protein] = N(6)-octanoyl-L-lysyl-[protein] + holo-[ACP] + H(+) [RHEA:17665]
Step 2 of 2: lipoyl synthase (EC 2.8.1.8). Genes: lipA (E1B00_11570, A0A5C4RSK8)
  [[Fe-S] cluster scaffold protein carrying a second [4Fe-4S](2+) cluster] + N(6)-octanoyl-L-lysyl-[protein] + 2 oxidized [2Fe-2S]-[ferredoxin] + 2 S-adenosyl-L-methionine + 4 H(+) = [[Fe-S] cluster scaffold protein] + N(6)-[(R)-dihydrolipoyl]-L-lysyl-[protein] + 4 Fe(3+) + 2 hydrogen sulfide + 2 5'-deoxyadenosine + 2 L-methionine + 2 reduced [2Fe-2S]-[ferredoxin] [RHEA:16585]
